Organism: Renibacterium salmoninarum ATCC 33209. Proteins placed by automatic annotation (unreviewed entries).

Member: aconitate hydratase (EC 4.2.1.3). Genes: RSal33209_2393 (A9WRB0)
  citrate = D-threo-isocitrate [RHEA:10336]
Member: methylisocitrate lyase (EC 4.1.3.30). Genes: RSal33209_0825 (A9WQB9)
  (2S,3R)-3-hydroxybutane-1,2,3-tricarboxylate = pyruvate + succinate [RHEA:16809]
Member: 3-isopropylmalate dehydratase (EC 4.2.1.33). Genes: leuC (RSal33209_1790, A9WMH0)
  (2R,3S)-3-isopropylmalate = (2S)-2-isopropylmalate [RHEA:32287]

Pathway: propanoate degradation (organic acid metabolism) in Renibacterium salmoninarum ATCC 33209.
